Tetrahydrofolate biosynthesis in Kribbella amoyensis

Class: Cofactor biosynthesis. Proteins placed by automatic annotation (unreviewed entries).

Sub-pathway: 2-amino-4-hydroxy-6-hydroxymethyl-7,8-dihydropteridine diphosphate from 7,8-dihydroneopterin triphosphate
Step 3 of 4: dihydroneopterin aldolase (EC 4.1.2.25). Genes: FB561_0928 (A0A561BM31)
  7,8-dihydroneopterin = 6-hydroxymethyl-7,8-dihydropterin + glycolaldehyde [RHEA:10540]
Step 4 of 4: 2-amino-4-hydroxy-6-hydroxymethyldihydropteridine diphosphokinase (EC 2.7.6.3). Genes: FB561_0927 (A0A561BLW8)
  6-hydroxymethyl-7,8-dihydropterin + ATP = (7,8-dihydropterin-6-yl)methyl diphosphate + AMP + H(+) [RHEA:11412]

Sub-pathway: 7,8-dihydrofolate from 2-amino-4-hydroxy-6-hydroxymethyl-7,8-dihydropteridine diphosphate and 4-aminobenzoate
Step 1 of 2: dihydropteroate synthase (EC 2.5.1.15). Genes: FB561_0930 (A0A561BLW1)
  (7,8-dihydropterin-6-yl)methyl diphosphate + 4-aminobenzoate = 7,8-dihydropteroate + diphosphate [RHEA:19949]

Sub-pathway: 5,6,7,8-tetrahydrofolate from 7,8-dihydrofolate
Step 1 of 1: dihydrofolate reductase (EC 1.5.1.3). Genes: FB561_0395 (A0A561BKC9)
  (6S)-5,6,7,8-tetrahydrofolate + NADP(+) = 7,8-dihydrofolate + NADPH + H(+) [RHEA:15009]

Not placed at a step:
Other members. Genes: FB561_6410 (A0A561B7M7)
